Organism: Anabaenopsis elenkinii CCIBt3563. Proteins placed by automatic annotation (unreviewed entries).

Sub-pathway: dimethylallyl diphosphate from (2E)-4-hydroxy-3-methylbutenyl diphosphate
Step 1 of 1: 4-hydroxy-3-methylbut-2-enyl diphosphate reductase (EC 1.17.7.4). Genes: ispH (IM676_18540, A0A7S6U3Q1)
  isopentenyl diphosphate + 2 oxidized [2Fe-2S]-[ferredoxin] + H2O = (2E)-4-hydroxy-3-methylbut-2-enyl diphosphate + 2 reduced [2Fe-2S]-[ferredoxin] + 2 H(+) [RHEA:24488]
  dimethylallyl diphosphate + 2 oxidized [2Fe-2S]-[ferredoxin] + H2O = (2E)-4-hydroxy-3-methylbut-2-enyl diphosphate + 2 reduced [2Fe-2S]-[ferredoxin] + 2 H(+) [RHEA:24825]

Pathway: dimethylallyl diphosphate biosynthesis (isoprenoid biosynthesis) in Anabaenopsis elenkinii CCIBt3563.
